Organism: Thioclava atlantica. Proteins placed by automatic annotation (unreviewed entries).

Member: fructose-bisphosphate aldolase (EC 4.1.2.13). Genes: DW2_17657 (A0A085TS29)
  beta-D-fructose 1,6-bisphosphate = D-glyceraldehyde 3-phosphate + dihydroxyacetone phosphate [RHEA:14729]

Pathway: Calvin cycle (carbohydrate biosynthesis) in Thioclava atlantica.
